Chlorocyclohexane and chlorobenzene degradation - Kocuria rosea
KEGG pathway krs00361
Organism: Kocuria rosea (Prokaryotes > Bacteria > Actinomycetota > Kocuria)
The steps and any description are KEGG's general ones. This genome's genes are matched to them by orthology.
Class: Metabolism > Xenobiotics biodegradation and metabolism

## Reactions
- 2-Chloromaleylacetate => 2-Maleylacetate. 2-Chloromaleylacetate + NADH <=> 2-Maleylacetate + NAD+ + Cl- (R05355, EC 1.3.1.32). Catalysed by maleylacetate reductase: EQG70_02220.
- Benzene-1,2,4-triol => 2-Maleylacetate. Benzene-1,2,4-triol + Oxygen <=> 2-Maleylacetate (R03891, EC 1.13.11.37). Catalysed by hydroxyquinol 1,2-dioxygenase: EQG70_02210.
- 2,5-Dichloro-carboxymethylenebut-2-en-4-olide => 2,5-Dichloro-4-oxohex-2-enedioate. 2,5-Dichloro-carboxymethylenebut-2-en-4-olide + H2O <=> 2,5-Dichloro-4-oxohex-2-enedioate (R06835, EC 3.1.1.45). Catalysed by carboxymethylenebutenolidase: EQG70_02505, EQG70_17490.
- 2,5-Dichloro-4-oxohex-2-enedioate => 2-Chloro-3-oxoadipate. 2,5-Dichloro-4-oxohex-2-enedioate + 2 NADH + 2 H+ <=> 2-Chloro-3-oxoadipate + Hydrochloric acid + 2 NAD+ (R06848, EC 1.3.1.32). Catalysed by maleylacetate reductase: EQG70_02220.
- Chloroacetic acid => Glycolate. Chloroacetic acid + H2O <=> Glycolate + Hydrochloric acid (R05287, EC 3.8.1.2, 3.8.1.3). Catalysed by 2-haloacid dehalogenase: EQG70_02250, EQG70_04975; haloacetate dehalogenase: EQG70_16760.
- cis-2-Chloro-4-carboxymethylenebut-2-en-1,4-olide => 2-Chloromaleylacetate. cis-2-Chloro-4-carboxymethylenebut-2-en-1,4-olide + H2O <=> 2-Chloromaleylacetate (R05511, EC 3.1.1.45). Catalysed by carboxymethylenebutenolidase: EQG70_02505, EQG70_17490.
- trans-4-Carboxymethylenebut-2-en-4-olide => 2-Maleylacetate. trans-4-Carboxymethylenebut-2-en-4-olide + H2O <=> 2-Maleylacetate (R06838, EC 3.1.1.45). Catalysed by carboxymethylenebutenolidase: EQG70_02505, EQG70_17490.
- 4-Chlorocatechol => 3-Chloro-cis,cis-muconate. 4-Chlorocatechol + Oxygen <=> 3-Chloro-cis,cis-muconate (R04258, EC 1.13.11.1). Catalysed by catechol 1,2-dioxygenase: catA (EQG70_04365).
- cis-4-Carboxymethylenebut-2-en-4-olide => 2-Maleylacetate. cis-4-Carboxymethylenebut-2-en-4-olide + H2O <=> 2-Maleylacetate (R03893, EC 3.1.1.45). Catalysed by carboxymethylenebutenolidase: EQG70_02505, EQG70_17490.
- Protoanemonin => cis-Acetylacrylate. Protoanemonin + H2O <=> cis-Acetylacrylate (R05510, EC 3.1.1.45). Catalysed by carboxymethylenebutenolidase: EQG70_02505, EQG70_17490.
- 4-Chlorocatechol => 5-Chloro-2-hydroxymuconic semialdehyde. 4-Chlorocatechol + Oxygen <=> 5-Chloro-2-hydroxymuconic semialdehyde (R05406, EC 1.13.11.2). Catalysed by catechol 2,3-dioxygenase: EQG70_17560; catechol 2,3-dioxygenase: EQG70_01130.
- Tetrachlorocatechol => Tetrachloro-cis,cis-muconate. Tetrachlorocatechol + Oxygen <=> Tetrachloro-cis,cis-muconate (R09134, EC 1.13.11.1). Catalysed by catechol 1,2-dioxygenase: catA.
- 2,3,5-Trichlorodienelactone => 2,3,5-Trichloromaleylacetate. 2,3,5-Trichlorodienelactone + H2O <=> 2,3,5-Trichloromaleylacetate (R09136, EC 3.1.1.45). Catalysed by carboxymethylenebutenolidase: EQG70_02505, EQG70_17490.
- 2,3,5-Trichloromaleylacetate => 2,4-Dichloro-3-oxoadipate. 2,3,5-Trichloromaleylacetate + 2 NADH + 2 H+ <=> 2,4-Dichloro-3-oxoadipate + 2 NAD+ + Hydrochloric acid (R09137, EC 1.3.1.32). Catalysed by maleylacetate reductase: EQG70_02220.
- 2,3,5-Trichloromaleylacetate => 2,4-Dichloro-3-oxoadipate. 2,3,5-Trichloromaleylacetate + 2 NADPH + 2 H+ <=> 2,4-Dichloro-3-oxoadipate + 2 NADP+ + Hydrochloric acid (R09138, EC 1.3.1.32). Catalysed by maleylacetate reductase: EQG70_02220.
